Organism: Solanum lycopersicum
Source: MapMan bin assignment (MapMan store resource 539)

Peroxisomal (1):
LOC100191110

Non-peroxisomal (6):
LOC101263391, Solyc08g080030, LOC101243827, Solyc12g044250, LOC101244164, LOC138347376

MapMan bin: Photosynthesis > photorespiration > hydroxypyruvate reductase activities
Identifier: 1.3.6
Parent bin: Photosynthesis > photorespiration
Child terms with annotated genes: Photosynthesis > photorespiration > hydroxypyruvate reductase activities > peroxisomal hydroxypyruvate reductase (HPR1) (1); Photosynthesis > photorespiration > hydroxypyruvate reductase activities > non-peroxisomal hydroxypyruvate reductase (HPR) (6)
